Organism: Kockovaella imperatae. Proteins placed by automatic annotation (unreviewed entries).

Sub-pathway: L-ornithine and urea from L-arginine
Step 1 of 1: arginase (EC 3.5.3.1). Genes: BD324DRAFT_620164 (A0A1Y1UL93)
  L-arginine + H2O = urea + L-ornithine [RHEA:20569]

Pathway: urea cycle (nitrogen metabolism) in Kockovaella imperatae.
